# RNA biosynthesis > RNA polymerase II-dependent transcription > transcription co-activation > TAF module shared with SAGA/TFIId complexes > component TAF6

Organism: Capsicum annuum
Source: MapMan bin assignment (PLAZA 5.0)

Genes assigned to this bin (2):
- CAN.G337.48
- CAN.G492.25

Identifier: 15.3.4.1.2
Parent bin: RNA biosynthesis > RNA polymerase II-dependent transcription > transcription co-activation > TAF module shared with SAGA/TFIId complexes
